Organism: Sporosarcina globispora. Proteins placed by automatic annotation (unreviewed entries).

Member: phenylacetate--CoA ligase (EC 6.2.1.30). Genes: AF332_18810 (A0A0M0GGT4)
  2-phenylacetate + ATP + CoA = phenylacetyl-CoA + AMP + diphosphate [RHEA:20956]

Pathway: phenylacetate degradation (aromatic compound metabolism) in Sporosarcina globispora.
